# Fatty acid biosynthesis - Mycobacterium kiyosense
KEGG pathway mky00061
Organism: Mycobacterium kiyosense (Prokaryotes > Bacteria > Actinomycetota > Mycobacterium)
Derived from the reference map by orthology, which does not show that the pathway is active here.
Only part of this genome's gene assignments is listed here.
Class: Metabolism > Lipid metabolism

Fatty acid biosynthesis, elongation (module M00083, complete in this genome)
1) Acetyl-[acyl-carrier protein] + Malonyl-[acyl-carrier protein] => Acetoacetyl-[acp]. Acetyl-[acyl-carrier protein] + Malonyl-[acyl-carrier protein] <=> Acetoacetyl-[acp] + CO2 + Acyl-carrier protein (R04355, EC 2.3.1.-). Catalysed by fatty acid synthase, bacteria type: IWGMT90018_41140.
2) Acetoacetyl-[acp] <=> (3R)-3-Hydroxybutanoyl-[acyl-carrier protein]. (3R)-3-Hydroxybutanoyl-[acyl-carrier protein] + NADP+ <=> Acetoacetyl-[acp] + NADPH + H+ (R04533, EC 1.1.1.100, 2.3.1.-). Catalysed by 3-oxoacyl-[acyl-carrier protein] reductase: fabG4 (IWGMT90018_05210), IWGMT90018_13720, IWGMT90018_27430, IWGMT90018_31920, fabG2 (IWGMT90018_42230), IWGMT90018_54620, IWGMT90018_57360; fatty acid synthase, bacteria type: IWGMT90018_41140.
3) (3R)-3-Hydroxybutanoyl-[acyl-carrier protein] <=> But-2-enoyl-[acyl-carrier protein]. (3R)-3-Hydroxybutanoyl-[acyl-carrier protein] <=> But-2-enoyl-[acyl-carrier protein] + H2O (R04428, EC 2.3.1.-). Catalysed by fatty acid synthase, bacteria type: IWGMT90018_41140.
4) But-2-enoyl-[acyl-carrier protein] <=> Butyryl-[acp]. Butyryl-[acp] + NAD+ <=> But-2-enoyl-[acyl-carrier protein] + NADH + H+ (R04429, EC 1.3.1.9, 2.3.1.-). Catalysed by enoyl-[acyl-carrier protein] reductase II: IWGMT90018_29000, fabK (IWGMT90018_44870); fatty acid synthase, bacteria type: IWGMT90018_41140.
5) Butyryl-[acp] + Malonyl-[acyl-carrier protein] => 3-Oxohexanoyl-[acp]. Butyryl-[acp] + Malonyl-[acyl-carrier protein] <=> 3-Oxohexanoyl-[acp] + CO2 + Acyl-carrier protein (R04952, EC 2.3.1.-). Catalysed by fatty acid synthase, bacteria type: IWGMT90018_41140.
6) 3-Oxohexanoyl-[acp] <=> (3R)-3-Hydroxyhexanoyl-[acyl-carrier protein]. (3R)-3-Hydroxyhexanoyl-[acyl-carrier protein] + NADP+ <=> 3-Oxohexanoyl-[acp] + NADPH + H+ (R04953, EC 1.1.1.100, 2.3.1.-). Catalysed by 3-oxoacyl-[acyl-carrier protein] reductase: fabG4, IWGMT90018_13720, IWGMT90018_27430, IWGMT90018_31920, fabG2, IWGMT90018_54620, IWGMT90018_57360; fatty acid synthase, bacteria type: IWGMT90018_41140.
7) (3R)-3-Hydroxyhexanoyl-[acyl-carrier protein] <=> trans-Hex-2-enoyl-[acp]. (3R)-3-Hydroxyhexanoyl-[acyl-carrier protein] <=> trans-Hex-2-enoyl-[acp] + H2O (R04954, EC 2.3.1.-). Catalysed by fatty acid synthase, bacteria type: IWGMT90018_41140.
8) trans-Hex-2-enoyl-[acp] <=> Hexanoyl-[acp]. Hexanoyl-[acp] + NAD+ <=> trans-Hex-2-enoyl-[acp] + NADH + H+ (R04955, EC 1.3.1.9, 2.3.1.-). Catalysed by enoyl-[acyl-carrier protein] reductase II: IWGMT90018_29000, fabK; fatty acid synthase, bacteria type: IWGMT90018_41140.
9) Hexanoyl-[acp] + Malonyl-[acyl-carrier protein] => 3-Oxooctanoyl-[acp]. Hexanoyl-[acp] + Malonyl-[acyl-carrier protein] <=> 3-Oxooctanoyl-[acp] + CO2 + Acyl-carrier protein (R04957, EC 2.3.1.-). Catalysed by fatty acid synthase, bacteria type: IWGMT90018_41140.
10) 3-Oxooctanoyl-[acp] <=> (3R)-3-Hydroxyoctanoyl-[acyl-carrier protein]. (3R)-3-Hydroxyoctanoyl-[acyl-carrier protein] + NADP+ <=> 3-Oxooctanoyl-[acp] + NADPH + H+ (R04536, EC 1.1.1.100, 2.3.1.-). Catalysed by 3-oxoacyl-[acyl-carrier protein] reductase: fabG4, IWGMT90018_13720, IWGMT90018_27430, IWGMT90018_31920, fabG2, IWGMT90018_54620, IWGMT90018_57360; fatty acid synthase, bacteria type: IWGMT90018_41140.
11) (3R)-3-Hydroxyoctanoyl-[acyl-carrier protein] <=> trans-Oct-2-enoyl-[acp]. (3R)-3-Hydroxyoctanoyl-[acyl-carrier protein] <=> trans-Oct-2-enoyl-[acp] + H2O (R04537, EC 2.3.1.-). Catalysed by fatty acid synthase, bacteria type: IWGMT90018_41140.
12) trans-Oct-2-enoyl-[acp] <=> Octanoyl-[acp]. Octanoyl-[acp] + NAD+ <=> trans-Oct-2-enoyl-[acp] + NADH + H+ (R04958, EC 1.3.1.9, 2.3.1.-). Catalysed by enoyl-[acyl-carrier protein] reductase II: IWGMT90018_29000, fabK; fatty acid synthase, bacteria type: IWGMT90018_41140.
13) Octanoyl-[acp] + Malonyl-[acyl-carrier protein] => 3-Oxodecanoyl-[acp]. Octanoyl-[acp] + Malonyl-[acyl-carrier protein] <=> 3-Oxodecanoyl-[acp] + CO2 + Acyl-carrier protein (R04960, EC 2.3.1.-). Catalysed by fatty acid synthase, bacteria type: IWGMT90018_41140.
14) 3-Oxodecanoyl-[acp] <=> (3R)-3-Hydroxydecanoyl-[acyl-carrier protein]. (3R)-3-Hydroxydecanoyl-[acyl-carrier protein] + NADP+ <=> 3-Oxodecanoyl-[acp] + NADPH (R04534, EC 1.1.1.100, 2.3.1.-). Catalysed by 3-oxoacyl-[acyl-carrier protein] reductase: fabG4, IWGMT90018_13720, IWGMT90018_27430, IWGMT90018_31920, fabG2, IWGMT90018_54620, IWGMT90018_57360; fatty acid synthase, bacteria type: IWGMT90018_41140.
15) (3R)-3-Hydroxydecanoyl-[acyl-carrier protein] <=> trans-Dec-2-enoyl-[acp]. (3R)-3-Hydroxydecanoyl-[acyl-carrier protein] <=> trans-Dec-2-enoyl-[acp] + H2O (R04535, EC 2.3.1.-). Catalysed by fatty acid synthase, bacteria type: IWGMT90018_41140.
16) trans-Dec-2-enoyl-[acp] <=> Decanoyl-[acp]. Decanoyl-[acp] + NAD+ <=> trans-Dec-2-enoyl-[acp] + NADH + H+ (R04961, EC 1.3.1.9, 2.3.1.-). Catalysed by enoyl-[acyl-carrier protein] reductase II: IWGMT90018_29000, fabK; fatty acid synthase, bacteria type: IWGMT90018_41140.
17) Decanoyl-[acp] + Malonyl-[acyl-carrier protein] => 3-Oxododecanoyl-[acp]. Decanoyl-[acp] + Malonyl-[acyl-carrier protein] <=> 3-Oxododecanoyl-[acp] + CO2 + Acyl-carrier protein (R04963, EC 2.3.1.-). Catalysed by fatty acid synthase, bacteria type: IWGMT90018_41140.
18) 3-Oxododecanoyl-[acp] <=> (3R)-3-Hydroxydodecanoyl-[acyl-carrier protein]. (3R)-3-Hydroxydodecanoyl-[acyl-carrier protein] + NADP+ <=> 3-Oxododecanoyl-[acp] + NADPH + H+ (R04964, EC 1.1.1.100, 2.3.1.-). Catalysed by 3-oxoacyl-[acyl-carrier protein] reductase: fabG4, IWGMT90018_13720, IWGMT90018_27430, IWGMT90018_31920, fabG2, IWGMT90018_54620, IWGMT90018_57360; fatty acid synthase, bacteria type: IWGMT90018_41140.
19) (3R)-3-Hydroxydodecanoyl-[acyl-carrier protein] <=> trans-Dodec-2-enoyl-[acp]. (3R)-3-Hydroxydodecanoyl-[acyl-carrier protein] <=> trans-Dodec-2-enoyl-[acp] + H2O (R04965, EC 2.3.1.-). Catalysed by fatty acid synthase, bacteria type: IWGMT90018_41140.
20) trans-Dodec-2-enoyl-[acp] <=> Dodecanoyl-[acyl-carrier protein]. Dodecanoyl-[acyl-carrier protein] + NAD+ <=> trans-Dodec-2-enoyl-[acp] + NADH + H+ (R04724, EC 1.3.1.9, 2.3.1.-). Catalysed by enoyl-[acyl-carrier protein] reductase II: IWGMT90018_29000, fabK; fatty acid synthase, bacteria type: IWGMT90018_41140.
21) Dodecanoyl-[acyl-carrier protein] + Malonyl-[acyl-carrier protein] => 3-Oxotetradecanoyl-[acp]. Dodecanoyl-[acyl-carrier protein] + Malonyl-[acyl-carrier protein] <=> 3-Oxotetradecanoyl-[acp] + CO2 + Acyl-carrier protein (R04726, EC 2.3.1.-). Catalysed by fatty acid synthase, bacteria type: IWGMT90018_41140.
22) 3-Oxotetradecanoyl-[acp] <=> (3R)-3-Hydroxytetradecanoyl-[acyl-carrier protein]. (3R)-3-Hydroxytetradecanoyl-[acyl-carrier protein] + NADP+ <=> 3-Oxotetradecanoyl-[acp] + NADPH + H+ (R04566, EC 1.1.1.100, 2.3.1.-). Catalysed by 3-oxoacyl-[acyl-carrier protein] reductase: fabG4, IWGMT90018_13720, IWGMT90018_27430, IWGMT90018_31920, fabG2, IWGMT90018_54620, IWGMT90018_57360; fatty acid synthase, bacteria type: IWGMT90018_41140.
23) (3R)-3-Hydroxytetradecanoyl-[acyl-carrier protein] <=> trans-Tetradec-2-enoyl-[acp]. (3R)-3-Hydroxytetradecanoyl-[acyl-carrier protein] <=> trans-Tetradec-2-enoyl-[acp] + H2O (R04568, EC 2.3.1.-). Catalysed by fatty acid synthase, bacteria type: IWGMT90018_41140.
24) trans-Tetradec-2-enoyl-[acp] <=> Tetradecanoyl-[acp]. Tetradecanoyl-[acp] + NAD+ <=> trans-Tetradec-2-enoyl-[acp] + NADH + H+ (R04966, EC 1.3.1.9, 2.3.1.-). Catalysed by enoyl-[acyl-carrier protein] reductase II: IWGMT90018_29000, fabK; fatty acid synthase, bacteria type: IWGMT90018_41140.
25) Tetradecanoyl-[acp] + Malonyl-[acyl-carrier protein] => 3-Oxohexadecanoyl-[acp]. Tetradecanoyl-[acp] + Malonyl-[acyl-carrier protein] <=> 3-Oxohexadecanoyl-[acp] + CO2 + Acyl-carrier protein (R04968, EC 2.3.1.-). Catalysed by fatty acid synthase, bacteria type: IWGMT90018_41140.
26) 3-Oxohexadecanoyl-[acp] <=> (3R)-3-Hydroxypalmitoyl-[acyl-carrier protein]. (3R)-3-Hydroxypalmitoyl-[acyl-carrier protein] + NADP+ <=> 3-Oxohexadecanoyl-[acp] + NADPH + H+ (R04543, EC 1.1.1.100, 2.3.1.-). Catalysed by 3-oxoacyl-[acyl-carrier protein] reductase: fabG4, IWGMT90018_13720, IWGMT90018_27430, IWGMT90018_31920, fabG2, IWGMT90018_54620, IWGMT90018_57360; fatty acid synthase, bacteria type: IWGMT90018_41140.
27) (3R)-3-Hydroxypalmitoyl-[acyl-carrier protein] <=> trans-Hexadec-2-enoyl-[acp]. (3R)-3-Hydroxypalmitoyl-[acyl-carrier protein] <=> trans-Hexadec-2-enoyl-[acp] + H2O (R04544, EC 2.3.1.-). Catalysed by fatty acid synthase, bacteria type: IWGMT90018_41140.
28) trans-Hexadec-2-enoyl-[acp] <=> Hexadecanoyl-[acp]. Hexadecanoyl-[acp] + NAD+ <=> trans-Hexadec-2-enoyl-[acp] + NADH + H+ (R04969, EC 1.3.1.9, 2.3.1.-). Catalysed by enoyl-[acyl-carrier protein] reductase II: IWGMT90018_29000, fabK; fatty acid synthase, bacteria type: IWGMT90018_41140.

Fatty acid biosynthesis, initiation (module M00082, complete in this genome)
1) Acetyl-CoA <=> Malonyl-CoA. ATP + Acetyl-CoA + HCO3- <=> ADP + Orthophosphate + Malonyl-CoA (R00742, EC 6.4.1.2). Catalysed by acetyl-CoA/propionyl-CoA/long-chain acyl-CoA carboxylase, biotin carboxylase, biotin carboxyl carrier protein: IWGMT90018_12890; acetyl-CoA/propionyl-CoA carboxylase carboxyl transferase subunit: accD6 (IWGMT90018_24100).
2) Malonyl-CoA => Malonyl-[acyl-carrier protein]. Malonyl-CoA + Acyl-carrier protein <=> CoA + Malonyl-[acyl-carrier protein] (R01626, EC 2.3.1.39, 2.3.1.-). Catalysed by [acyl-carrier-protein] S-malonyltransferase: fabD2 (IWGMT90018_09810), fabD (IWGMT90018_24150); fatty acid synthase, bacteria type: IWGMT90018_41140.
3) From the substrate of step 1: Acetyl-CoA => Acetyl-[acyl-carrier protein]. Acetyl-CoA + Acyl-carrier protein <=> CoA + Acetyl-[acyl-carrier protein] (R01624, EC 2.3.1.-). Catalysed by fatty acid synthase, bacteria type: IWGMT90018_41140.
4) Acetyl-[acyl-carrier protein] + Malonyl-[acyl-carrier protein] => Acetoacetyl-[acp]. Reaction R04355 (IWGMT90018_41140), as in step 1 of module M00083.
- Alternative to steps 3-4: Acetyl-CoA + Malonyl-[acyl-carrier protein] => Acetoacetyl-[acp]. Acetyl-CoA + Malonyl-[acyl-carrier protein] <=> Acetoacetyl-[acp] + CoA + CO2 (R10707, EC 2.3.1.180). Catalysed by 3-oxoacyl-[acyl-carrier-protein] synthase III: IWGMT90018_23080, IWGMT90018_23090, darB (IWGMT90018_61200).

Further reactions
- Hexadecanoic acid => Palmitoyl-CoA. ATP + Hexadecanoic acid + CoA <=> AMP + Palmitoyl-CoA + Diphosphate (R01280, EC 6.2.1.3). Catalysed by long-chain-fatty-acid---CoA ligase: fadD15 (IWGMT90018_25010).
- 3-Oxoacyl-[acyl-carrier protein] <=> (3R)-3-Hydroxyacyl-[acyl-carrier protein]. (3R)-3-Hydroxyacyl-[acyl-carrier protein] + NADP+ <=> 3-Oxoacyl-[acyl-carrier protein] + NADPH + H+ (R02767, EC 1.1.1.100). Catalysed by 3-oxoacyl-[acyl-carrier protein] reductase: fabG4, IWGMT90018_13720, IWGMT90018_27430, IWGMT90018_31920, fabG2, IWGMT90018_54620, IWGMT90018_57360.
- trans-2,3-Dehydroacyl-[acyl-carrier protein] <=> Acyl-[acyl-carrier protein]. Acyl-[acyl-carrier protein] + NAD+ <=> trans-2,3-Dehydroacyl-[acyl-carrier protein] + NADH + H+ (R01403, EC 1.3.1.9). Catalysed by enoyl-[acyl-carrier protein] reductase II: IWGMT90018_29000, fabK.
- Hexadecanoyl-[acp] + Malonyl-[acyl-carrier protein] => 3-Oxostearoyl-[acp]. Hexadecanoyl-[acp] + Malonyl-[acyl-carrier protein] <=> 3-Oxostearoyl-[acp] + Acyl-carrier protein + CO2 (R07762, EC 2.3.1.-). Catalysed by fatty acid synthase, bacteria type: IWGMT90018_41140.
- 3-Oxostearoyl-[acp] <=> (3R)-3-Hydroxyoctadecanoyl-[acyl-carrier protein]. 3-Oxostearoyl-[acp] + NADPH + H+ <=> (3R)-3-Hydroxyoctadecanoyl-[acyl-carrier protein] + NADP+ (R07763, EC 1.1.1.100, 2.3.1.-). Catalysed by 3-oxoacyl-[acyl-carrier protein] reductase: fabG4, IWGMT90018_13720, IWGMT90018_27430, IWGMT90018_31920, fabG2, IWGMT90018_54620, IWGMT90018_57360; fatty acid synthase, bacteria type: IWGMT90018_41140.
- (3R)-3-Hydroxyoctadecanoyl-[acyl-carrier protein] <=> (2E)-Octadecenoyl-[acp]. (3R)-3-Hydroxyoctadecanoyl-[acyl-carrier protein] <=> (2E)-Octadecenoyl-[acp] + H2O (R07764, EC 2.3.1.-). Catalysed by fatty acid synthase, bacteria type: IWGMT90018_41140.
- (2E)-Octadecenoyl-[acp] <=> Octadecanoyl-[acyl-carrier protein]. (2E)-Octadecenoyl-[acp] + NADH + H+ <=> Octadecanoyl-[acyl-carrier protein] + NAD+ (R07765, EC 1.3.1.9, 2.3.1.-). Catalysed by enoyl-[acyl-carrier protein] reductase II: IWGMT90018_29000, fabK; fatty acid synthase, bacteria type: IWGMT90018_41140.
- Octadecanoyl-[acyl-carrier protein] => Oleoyl-[acyl-carrier protein]. Octadecanoyl-[acyl-carrier protein] + 2 Reduced ferredoxin + Oxygen + 2 H+ <=> Oleoyl-[acyl-carrier protein] + 2 Oxidized ferredoxin + 2 H2O (R03370, EC 1.14.19.2). Catalysed by acyl-[acyl-carrier protein] desaturase: desA1_1 (IWGMT90018_20980), desA1_2 (IWGMT90018_55390); acyl-[acyl-carrier protein] desaturase: desA2 (IWGMT90018_50330).
- Hexadecanoyl-[acp] => Hexadecenoyl-[acyl-carrier protein]. Hexadecanoyl-[acp] + 2 Reduced ferredoxin + Oxygen + 2 H+ <=> Hexadecenoyl-[acyl-carrier protein] + 2 Oxidized ferredoxin + 2 H2O (R08161, EC 1.14.19.2). Catalysed by acyl-[acyl-carrier protein] desaturase: desA1_1, desA1_2; acyl-[acyl-carrier protein] desaturase: desA2.
- Hexadecanoyl-[acp] => Palmitoyl-CoA. Hexadecanoyl-[acp] + CoA <=> Palmitoyl-CoA + Acyl-carrier protein (R10700, EC 2.3.1.-). Catalysed by fatty acid synthase, bacteria type: IWGMT90018_41140.
- Long-chain fatty acid => Long-chain acyl-CoA. ATP + Long-chain fatty acid + CoA <=> AMP + Diphosphate + Long-chain acyl-CoA (R00390, EC 6.2.1.3). Catalysed by long-chain-fatty-acid---CoA ligase: fadD15.
- Malonyl-CoA + Acetyl-CoA => Long-chain acyl-CoA. Acetyl-CoA + n Malonyl-CoA + n NADPH + n NADH + 2n H+ <=> Long-chain acyl-CoA + n CoA + n CO2 + n NADP+ + n NAD+ + n H2O (R12328, EC 2.3.1.-). Catalysed by fatty acid synthase, bacteria type: IWGMT90018_41140.

Modules complete in this genome
- beta-Oxidation, acyl-CoA synthesis (M00086)
- Fatty acid biosynthesis, initiation (M00082)
- Fatty acid biosynthesis, elongation (M00083)
